Organism: Homo sapiens
Evidence: text mining, prediction, high-throughput screens or automatic expansion of pathway diagrams; not curated as such by hand

Text-mined or predicted regulation:
- Transcription factors without a cited paper, each regulates transcription of [this gene product]: CEBPA, CTCF, E2F1, FOXA1, SOX2, TFAP2C [PAZAR, DoRothEA confidence D]; FOXJ2 [JASPAR, ReMap, DoRothEA confidence C]; GATA6 [ReMap, DoRothEA confidence D]

Intercellular roles and location: intracellular

Target: DNAI7
Identifier: Q6TDU7
Protein name: Dynein axonemal intermediate chain 7